O-Antigen nucleotide sugar biosynthesis - Hyphomicrobium denitrificans ATCC 51888
KEGG pathway hdn00541
Organism: Hyphomicrobium denitrificans ATCC 51888 (Prokaryotes > Bacteria > Alphaproteobacteria > Hyphomicrobium)
Genes are placed on KEGG's reference pathway by orthology. The organism may not use every step.
Class: Metabolism > Glycan biosynthesis and metabolism

The O-antigen is a repetitive glycan polymer with a repeat unit of two to six sugar residues, and comprises the outermost and immunogenic domain of the lipopolysaccharide (map00540). Most of the sugar residues are derived from nucleotide sugars and the genes for their biosynthesis seem to be well conserved among Gram-negative bacterial species. They include UDP-sugars synthesized from Glc-1P via UDP-Glc or from GlcNAc-1P via UDP-GlcNAc, GDP-sugars synthesized from Fru-6P via GDP-Man, and dTDP-sugars and CDP-sugars synthesized from Glc-1P via dTDP-Glc and CDP-Glc, respectively. CMP-sugars are also synthesized from UDP-GlcNAc. The O-antigen nucleotide sugar biosynthesis genes often form gene clusters with glycosyltransferase genes and other processing genes such as for translocation and polymerization.

## UDP-L-FucNAc biosynthesis, UDP-GlcNAc => UDP-L-FucNAc (module M00923, complete in this genome)
Step 1: UDP-N-acetyl-alpha-D-glucosamine => UDP-2-acetamido-2,6-dideoxy-beta-L-arabino-hexos-4-ulose. UDP-N-acetyl-alpha-D-glucosamine <=> UDP-2-acetamido-2,6-dideoxy-beta-L-arabino-hexos-4-ulose + H2O (R09697, EC 4.2.1.115). Catalysed by UDP-N-acetylglucosamine 4,6-dehydratase: Hden_0185.
Step 2: UDP-2-acetamido-2,6-dideoxy-beta-L-arabino-hexos-4-ulose <=> UDP-2-acetamido-2,6-dideoxy-beta-L-lyxo-4-hexulose (R12553, EC 1.1.1.367). Catalysed by UDP-2-acetamido-2,6-beta-L-arabino-hexul-4-ose reductase: Hden_0186.
Step 3: UDP-2-acetamido-2,6-dideoxy-beta-L-lyxo-4-hexulose => UDP-2-acetamido-2,6-dideoxy-beta-L-talose. UDP-2-acetamido-2,6-dideoxy-beta-L-lyxo-4-hexulose + NADPH + H+ <=> UDP-2-acetamido-2,6-dideoxy-beta-L-talose + NADP+ (R12552, EC 1.1.1.367). Catalysed by UDP-2-acetamido-2,6-beta-L-arabino-hexul-4-ose reductase: Hden_0186.
Step 4: UDP-2-acetamido-2,6-dideoxy-beta-L-talose <=> UDP-N-acetyl-beta-L-fucosamine (R10676, EC 5.1.3.28). Catalysed by UDP-N-acetyl-L-fucosamine synthase: Hden_0187.

## GDP-L-Fuc biosynthesis, GDP-Man => GDP-L-Fuc (module M01016, complete in this genome)
Step 1: GDP-mannose => GDP-4-dehydro-6-deoxy-D-mannose. GDP-mannose <=> GDP-4-dehydro-6-deoxy-D-mannose + H2O (R00888, EC 4.2.1.47). Catalysed by GDPmannose 4,6-dehydratase: Hden_0101.
Step 2: GDP-4-dehydro-6-deoxy-D-mannose => GDP-L-fucose. GDP-L-fucose + NADP+ <=> GDP-4-dehydro-6-deoxy-D-mannose + NADPH + H+ (R05692, EC 1.1.1.271). Catalysed by GDP-L-fucose synthase: Hden_0100.

## CMP-KDO biosynthesis, ribulose-5P => CMP-KDO (module M00063, partly present)
Step 1: D-Ribulose 5-phosphate <=> D-Arabinose 5-phosphate. D-Arabinose 5-phosphate <=> D-Ribulose 5-phosphate (R01530, EC 5.3.1.13). Catalysed by arabinose-5-phosphate isomerase: Hden_2659.
Step 2: D-Arabinose 5-phosphate => 3-Deoxy-D-manno-octulosonate 8-phosphate. 3-Deoxy-D-manno-octulosonate 8-phosphate + Orthophosphate <=> Phosphoenolpyruvate + D-Arabinose 5-phosphate + H2O (R03254, EC 2.5.1.55). Catalysed by 2-dehydro-3-deoxyphosphooctonate aldolase (KDO 8-P synthase): Hden_1455.
Step 3: 3-Deoxy-D-manno-octulosonate 8-phosphate => 3-Deoxy-D-manno-octulosonate. Reaction R03350. No gene is listed for this step.
Step 4: 3-Deoxy-D-manno-octulosonate => CMP-3-deoxy-D-manno-octulosonate. CTP + 3-Deoxy-D-manno-octulosonate <=> Diphosphate + CMP-3-deoxy-D-manno-octulosonate (R03351, EC 2.7.7.38). Catalysed by 3-deoxy-manno-octulosonate cytidylyltransferase (CMP-KDO synthetase): Hden_2732.

## dTDP-L-Rha biosynthesis, Glc-1P => dTDP-L-Rha (module M00793, partly present)
Step 1: D-Glucose 1-phosphate => dTDP-glucose. dTTP + D-Glucose 1-phosphate <=> Diphosphate + dTDP-glucose (R02328, EC 2.7.7.24). Catalysed by glucose-1-phosphate thymidylyltransferase: Hden_0501.
Step 2: dTDP-glucose => dTDP-4-oxo-6-deoxy-D-glucose. dTDP-glucose <=> dTDP-4-oxo-6-deoxy-D-glucose + H2O (R06513, EC 4.2.1.46). Catalysed by dTDP-glucose 4,6-dehydratase: Hden_0502.
Step 3: dTDP-4-oxo-6-deoxy-D-glucose <=> dTDP-4-dehydro-beta-L-rhamnose (R06514, EC 5.1.3.13). Catalysed by dTDP-4-dehydrorhamnose 3,5-epimerase: Hden_0503.
Step 4: dTDP-4-dehydro-beta-L-rhamnose => dTDP-L-rhamnose. Reaction R02777. No gene is listed for this step.

## Further reactions
UDP-N-acetyl-alpha-D-glucosamine => UDP-2-acetamido-4-dehydro-2,6-dideoxyglucose. UDP-N-acetyl-alpha-D-glucosamine <=> UDP-2-acetamido-4-dehydro-2,6-dideoxyglucose + H2O (R10266, EC 4.2.1.135). Catalysed by UDP-N-acetylglucosamine 4,6-dehydratase: Hden_0105.
UDP-glucose => UDP-glucuronate. UDP-glucose + H2O + 2 NAD+ <=> UDP-glucuronate + 2 NADH + 2 H+ (R00286, EC 1.1.1.22). Catalysed by UDPglucose 6-dehydrogenase: Hden_3055.
D-Mannose 1-phosphate <=> GDP-mannose. GTP + D-Mannose 1-phosphate <=> Diphosphate + GDP-mannose (R00885, EC 2.7.7.13). Catalysed by mannose-1-phosphate guanylyltransferase / mannose-6-phosphate isomerase: Hden_0277.
D-Glucose 1-phosphate <=> UDP-glucose. UTP + D-Glucose 1-phosphate <=> Diphosphate + UDP-glucose (R00289, EC 2.7.7.9). Catalysed by UTP--glucose-1-phosphate uridylyltransferase: Hden_2657.
N-Acetyl-alpha-D-glucosamine 1-phosphate => UDP-N-acetyl-alpha-D-glucosamine. UTP + N-Acetyl-alpha-D-glucosamine 1-phosphate <=> Diphosphate + UDP-N-acetyl-alpha-D-glucosamine (R00416, EC 2.7.7.23). Catalysed by bifunctional UDP-N-acetylglucosamine pyrophosphorylase / glucosamine-1-phosphate N-acetyltransferase: Hden_1648.

## Compounds on the reference map, across all species
UDP-glucose; UDP-N-acetyl-alpha-D-glucosamine; UDP-alpha-D-galactose; D-Fructose 6-phosphate; GDP-mannose; D-Glucose 1-phosphate; CMP-N-acetylneuraminate; UDP-glucuronate; UDP-N-acetyl-D-galactosamine; N-Acetylneuraminate; D-Mannose 6-phosphate; GDP-L-fucose; CDP-glucose; UDP-D-galacturonate; D-Mannose 1-phosphate; N-Acetyl-D-mannosamine; dTDP-4-dehydro-beta-L-rhamnose; dTDP-glucose; UDP-N-acetyl-D-mannosamine; CDP-4-dehydro-6-deoxy-D-glucose; GDP-4-dehydro-6-deoxy-D-mannose; CDP-abequose; UDP-L-iduronate; GDP-6-deoxy-D-talose; GDP-6-deoxy-D-mannose; dTDP-6-deoxy-beta-L-talose; dTDP-L-rhamnose; CDP-3,6-dideoxy-D-glucose; CDP-3,6-dideoxy-D-mannose; UDP-alpha-D-galactofuranose; dTDP-4-amino-4,6-dideoxy-D-glucose; CDP-4-dehydro-3,6-dideoxy-D-glucose; dTDP-4-amino-4,6-dideoxy-D-galactose; N-Acetyl-alpha-D-glucosamine 1-phosphate; UDP-N-acetyl-2-amino-2-deoxy-D-glucuronate; UDP-2-acetamido-4-dehydro-2,6-dideoxyglucose; UDP-2-acetamido-4-amino-2,4,6-trideoxy-alpha-D-glucose; dTDP-4-acetamido-4,6-dideoxy-D-glucose; UDP-N-acetyl-D-mannosaminouronate; dTDP-D-fucose; dTDP-4-oxo-6-deoxy-D-glucose; dTDP-3-oxo-6-deoxy-D-glucose; dTDP-3-amino-3,6-dideoxy-D-glucose; UDP-N-acetyl-D-galactosaminuronic acid; CDP-4-dehydro-3,6-dideoxy-D-glucose epimer; CDP-ascarylose; UDP-2,3-diacetamido-2,3-dideoxy-alpha-D-glucuronate; UDP-2,3-diacetamido-2,3-dideoxy-alpha-D-mannuronate; UDP-2-acetamido-2,6-dideoxy-beta-L-arabino-hexos-4-ulose; dTDP-3-amino-3,6-dideoxy-alpha-D-galactopyranose; dTDP-3-dehydro-6-deoxy-alpha-D-galactopyranose; UDP-4-amino-4,6-dideoxy-N-acetyl-beta-L-altrosamine; UDP-2,4-bis(acetamido)-2,4,6-trideoxy-beta-L-altropyranose; 2,4-Bis(acetamido)-2,4,6-trideoxy-beta-L-altropyranose; Pseudaminic acid; CMP-pseudaminic acid; dTDP-3-acetamido-3,6-dideoxy-alpha-D-galactopyranose; UDP-2-acetamido-3-amino-2,3-dideoxy-alpha-D-glucuronate; UDP-2-acetamido-2-deoxy-alpha-D-ribo-hex-3-uluronate; dTDP-4-acetamido-4,6-dideoxy-alpha-D-galactose; GDP-4-dehydro-3,6-dideoxy-alpha-D-mannose; GDP-beta-L-colitose; GDP-4-amino-4,6-dideoxy-alpha-D-mannose; GDP-4-acetamido-4,6-dideoxy-alpha-D-mannose; dTDP-alpha-D-fucofuranose; UDP-2-acetamido-2,6-dideoxy-beta-L-talose; UDP-2-acetamido-2,6-dideoxy-beta-L-lyxo-4-hexulose; UDP-N-acetyl-beta-L-fucosamine; UDP-2-acetamido-2-deoxy-alpha-D-galacturonamide; UDP-2,3-dideoxy-2-acetamido-3-acetamidino-alpha-D-mannuronic acid; UDP-2-acetamido-4-(D-alanylamino)-2,4,6-trideoxy-alpha-D-glucopyranose; UDP-2-acetamido-4-(D-alanylamino)-2,4,6-trideoxy-alpha-D-mannopyranose; 2-Acetamido-4-(D-alanylamino)-2,4,6-trideoxy-D-mannopyranose; 5-N-Acetyl-7-N-(D-alanyl)-legionaminic acid; CMP-5-N-acetyl-7-N-(D-alanyl)-legionaminic acid; UDP-2,4-diacetamido-2,4,6-trideoxy-beta-L-idose; UDP-2,4-diacetamido-2,4,6-trideoxy-beta-L-gulose; 2,4-Diacetamido-2,4,6-trideoxy-beta-L-gulose; 5,7-Diacetamido-3,5,7,9-tetradeoxy-L-glycero-D-galacto-non-2-ulosonic acid; CMP-5,7-diacetamido-3,5,7,9-tetradeoxy-L-glycero-D-galacto-non-2-ulosonic acid; dTDP-3-acetamido-3,6-dideoxy-alpha-D-glucose; UDP-2-acetamido-2,6-dideoxy-beta-L-mannose; UDP-2-acetamido-2,6-dideoxy-beta-L-glucose; UDP-2-acetamido-2,6-dideoxy-alpha-D-galactose; UDP-2-acetamido-2,6-dideoxy-alpha-D-glucose; UDP-2,6-dideoxy-2-acetamidino-beta-L-galactose; UDP-4-amino-4,6-dideoxy-N-acetyl-beta-L-idosamine; GDP-N-formyl-alpha-D-perosamine; UDP-2-acetamido-4-amino-2,4,6-trideoxy-D-galactose; UDP-2-acetamido-2-deoxy-L-altruronic acid

## Modules complete in this genome
UDP-L-FucNAc biosynthesis, UDP-GlcNAc => UDP-L-FucNAc (M00923)
GDP-L-Fuc biosynthesis, GDP-Man => GDP-L-Fuc (M01016)

## Related pathways
Amino sugar and nucleotide sugar metabolism
